Pathway: Lysine biosynthesis - Remersonia thermophila
KEGG pathway rthe00300
Organism: Remersonia thermophila (Eukaryotes > Fungi > Ascomycetes > Sordariomycetes)
Genes are placed on KEGG's reference pathway by orthology. The organism may not use every step.
Class: Metabolism > Amino acid metabolism

[Lysine biosynthesis, AAA pathway, 2-oxoglutarate => 2-aminoadipate => lysine (module M00030, complete in this genome)]
1. 2-Oxoglutarate + Acetyl-CoA => (R)-2-Hydroxybutane-1,2,4-tricarboxylate. Acetyl-CoA + H2O + 2-Oxoglutarate <=> (R)-2-Hydroxybutane-1,2,4-tricarboxylate + CoA (R00271, EC 2.3.3.14). Catalysed by homocitrate synthase: VTJ83DRAFT_5361 (98126597).
2. (R)-2-Hydroxybutane-1,2,4-tricarboxylate <=> (Z)-But-1-ene-1,2,4-tricarboxylate. (R)-2-Hydroxybutane-1,2,4-tricarboxylate <=> (Z)-But-1-ene-1,2,4-tricarboxylate + H2O (R03444, EC 4.2.1.-). Catalysed by homoaconitase: VTJ83DRAFT_3590 (98124629).
3. (Z)-But-1-ene-1,2,4-tricarboxylate <=> Homoisocitrate. Homoisocitrate <=> (Z)-But-1-ene-1,2,4-tricarboxylate + H2O (R04371, EC 4.2.1.36). Catalysed by homoaconitate hydratase: VTJ83DRAFT_3843 (98124910).
4. Homoisocitrate <=> 2-Oxoadipate. Homoisocitrate + NAD+ <=> 2-Oxoadipate + CO2 + NADH + H+ (R01934, EC 1.1.1.87). Catalysed by homoisocitrate dehydrogenase: VTJ83DRAFT_695 (98128361).
5. 2-Oxoadipate <=> L-2-Aminoadipate. L-2-Aminoadipate + 2-Oxoglutarate <=> 2-Oxoadipate + L-Glutamate (R01939, EC 2.6.1.39). Catalysed by aromatic amino acid aminotransferase I / 2-aminoadipate transaminase: VTJ83DRAFT_493 (98126117).
6. L-2-Aminoadipate => L-2-Aminoadipate adenylate. L-2-Aminoadipate + ATP <=> L-2-Aminoadipate adenylate + Diphosphate (R03098, EC 1.2.1.95). Catalysed by L-2-aminoadipate reductase: VTJ83DRAFT_728 (98128728).
7. L-2-Aminoadipate adenylate => alpha-Aminoadipoyl-S-acyl enzyme. L-2-Aminoadipate adenylate + Holo-Lys2 <=> alpha-Aminoadipoyl-S-acyl enzyme + AMP (R04863, EC 1.2.1.95). Catalysed by L-2-aminoadipate reductase: VTJ83DRAFT_728.
8. alpha-Aminoadipoyl-S-acyl enzyme => L-2-Aminoadipate 6-semialdehyde. alpha-Aminoadipoyl-S-acyl enzyme + NADPH + H+ <=> L-2-Aminoadipate 6-semialdehyde + Holo-Lys2 + NADP+ (R04390, EC 1.2.1.95). Catalysed by L-2-aminoadipate reductase: VTJ83DRAFT_728.
9. L-2-Aminoadipate 6-semialdehyde <=> N6-(L-1,3-Dicarboxypropyl)-L-lysine. N6-(L-1,3-Dicarboxypropyl)-L-lysine + NADP+ + H2O <=> L-Glutamate + L-2-Aminoadipate 6-semialdehyde + NADPH + H+ (R02315, EC 1.5.1.10). Catalysed by saccharopine dehydrogenase (NADP+, L-glutamate forming): VTJ83DRAFT_5734 (98127011).
10. N6-(L-1,3-Dicarboxypropyl)-L-lysine <=> L-Lysine. N6-(L-1,3-Dicarboxypropyl)-L-lysine + NAD+ + H2O <=> L-Lysine + 2-Oxoglutarate + NADH + H+ (R00715, EC 1.5.1.7). Catalysed by saccharopine dehydrogenase (NAD+, L-lysine forming): VTJ83DRAFT_2205 (98123094).

[Further reactions]
- L-Aspartate => 4-Phospho-L-aspartate. ATP + L-Aspartate <=> ADP + 4-Phospho-L-aspartate (R00480, EC 2.7.2.4). Catalysed by aspartate kinase: VTJ83DRAFT_3400 (98124419).
- 4-Phospho-L-aspartate => L-Aspartate 4-semialdehyde. L-Aspartate 4-semialdehyde + Orthophosphate + NADP+ <=> 4-Phospho-L-aspartate + NADPH + H+ (R02291, EC 1.2.1.11). Catalysed by aspartate-semialdehyde dehydrogenase: VTJ83DRAFT_3927 (98125003).
- L-Homoserine <=> L-Aspartate 4-semialdehyde. L-Homoserine + NAD+ <=> L-Aspartate 4-semialdehyde + NADH + H+ (R01773, EC 1.1.1.3). Catalysed by homoserine dehydrogenase: VTJ83DRAFT_5593 (98126854).
- L-Homoserine <=> L-Aspartate 4-semialdehyde. L-Homoserine + NADP+ <=> L-Aspartate 4-semialdehyde + NADPH + H+ (R01775, EC 1.1.1.3). Catalysed by homoserine dehydrogenase: VTJ83DRAFT_5593.

[Modules complete in this genome]
- Lysine biosynthesis, AAA pathway, 2-oxoglutarate => 2-aminoadipate => lysine (M00030)
- Lysine biosynthesis, 2-oxoglutarate => 2-oxoadipate (M00433)
